(S)-allantoin degradation in Grimontia marina

Class: Nitrogen metabolism. Proteins placed by automatic annotation (unreviewed entries).

Sub-pathway: (S)-ureidoglycolate from allantoate (aminidohydrolase route)
Step 1 of 1: allantoicase (EC 3.5.3.4). Genes: alc (GMA8713_01727, A0A128F3X3)
  allantoate + H2O = (S)-ureidoglycolate + urea [RHEA:11016]

Not placed at a step:
Member: ureidoglycolate lyase (EC 4.3.2.3). Genes: allA (GMA8713_01726, A0A128F2W3)
  (S)-ureidoglycolate = urea + glyoxylate [RHEA:11304]
